AMP biosynthesis via de novo pathway in Fundicoccus ignavus

Class: Purine metabolism. Proteins placed by automatic annotation (unreviewed entries).

Sub-pathway: AMP from IMP
Step 1 of 2: adenylosuccinate synthase (EC 6.3.4.4). Genes: purA (GIY09_09225, A0A6I2H0A4)
  IMP + L-aspartate + GTP = N(6)-(1,2-dicarboxyethyl)-AMP + GDP + phosphate + 2 H(+) [RHEA:15753]
Step 2 of 2: adenylosuccinate lyase (EC 4.3.2.2). Genes: purB (GIY09_02050, A0A6I2GHE5)
  (2S)-2-[5-amino-1-(5-phospho-beta-D-ribosyl)imidazole-4-carboxamido]succinate = 5-amino-1-(5-phospho-beta-D-ribosyl)imidazole-4-carboxamide + fumarate [RHEA:23920]
  N(6)-(1,2-dicarboxyethyl)-AMP = fumarate + AMP [RHEA:16853]
